A KEGG organism pathway
Organism: Pseudomonas mediterranea (Prokaryotes > Bacteria > other Gammaproteobacteria > Pseudomonas)
Derived from the reference map by orthology, which does not show that the pathway is active here.

[Reaction sequence 1]
1) Oxaloacetate => Phosphoenolpyruvate. ATP + Oxaloacetate <=> ADP + Phosphoenolpyruvate + CO2 (R00341, EC 4.1.1.49). Catalysed by phosphoenolpyruvate carboxykinase (ATP): E3Z27_01365.
2) Phosphoenolpyruvate <=> 2-Phospho-D-glycerate. 2-Phospho-D-glycerate <=> Phosphoenolpyruvate + H2O (R00658, EC 4.2.1.11). Catalysed by enolase 1/2/3: E3Z27_05670.
3) 2-Phospho-D-glycerate <=> 3-Phospho-D-glycerate (R01518, EC 5.4.2.12). Catalysed by 2,3-bisphosphoglycerate-independent phosphoglycerate mutase: E3Z27_01680.
4) 3-Phospho-D-glycerate <=> 3-Phospho-D-glyceroyl phosphate. ATP + 3-Phospho-D-glycerate <=> ADP + 3-Phospho-D-glyceroyl phosphate (R01512, EC 2.7.2.3). Catalysed by phosphoglycerate kinase: pgk (E3Z27_26325).
5) 3-Phospho-D-glyceroyl phosphate <=> D-Glyceraldehyde 3-phosphate. D-Glyceraldehyde 3-phosphate + Orthophosphate + NAD+ <=> 3-Phospho-D-glyceroyl phosphate + NADH + H+ (R01061, EC 1.2.1.12). Catalysed by glyceraldehyde 3-phosphate dehydrogenase (phosphorylating): gap (E3Z27_06390), E3Z27_09365.
6) D-Glyceraldehyde 3-phosphate <=> Glycerone phosphate (R01015, EC 5.3.1.1). Catalysed by triosephosphate isomerase (TIM): E3Z27_03815.
7) Glycerone phosphate + D-Glyceraldehyde 3-phosphate <=> D-Fructose 1,6-bisphosphate. D-Fructose 1,6-bisphosphate <=> Glycerone phosphate + D-Glyceraldehyde 3-phosphate (R01068, EC 4.1.2.13). Catalysed by fructose-bisphosphate aldolase, class II: fba (E3Z27_26310).
8) D-Fructose 1,6-bisphosphate => D-Fructose 6-phosphate. D-Fructose 1,6-bisphosphate + H2O <=> D-Fructose 6-phosphate + Orthophosphate (R00762, EC 3.1.3.11). Catalysed by fructose-1,6-bisphosphatase I: E3Z27_01770.

[Reaction sequence 2]
1) Pyruvate + Thiamin diphosphate => 2-(alpha-Hydroxyethyl)thiamine diphosphate. Pyruvate + Thiamin diphosphate <=> 2-(alpha-Hydroxyethyl)thiamine diphosphate + CO2 (R00014, EC 1.2.4.1). Catalysed by pyruvate dehydrogenase E1 component: aceE (E3Z27_02375).
2) 2-(alpha-Hydroxyethyl)thiamine diphosphate + Enzyme N6-(lipoyl)lysine <=> [Dihydrolipoyllysine-residue acetyltransferase] S-acetyldihydrolipoyllysine + Thiamin diphosphate (R03270, EC 1.2.4.1). Catalysed by pyruvate dehydrogenase E1 component: aceE.
3) [Dihydrolipoyllysine-residue acetyltransferase] S-acetyldihydrolipoyllysine <=> Acetyl-CoA + Enzyme N6-(dihydrolipoyl)lysine. Acetyl-CoA + Enzyme N6-(dihydrolipoyl)lysine <=> CoA + [Dihydrolipoyllysine-residue acetyltransferase] S-acetyldihydrolipoyllysine (R02569, EC 2.3.1.12). Catalysed by pyruvate dehydrogenase E2 component (dihydrolipoyllysine-residue acetyltransferase): aceF (E3Z27_02370).
  Alternative to steps 1-3: Pyruvate => Acetyl-CoA. Pyruvate + CoA + NAD+ <=> Acetyl-CoA + CO2 + NADH + H+ (R00209, EC 1.2.1.104). Catalysed by pyruvate dehydrogenase E1 component: aceE; dihydrolipoyl dehydrogenase: lpdA (E3Z27_16795), lpdA (E3Z27_20115); pyruvate dehydrogenase E2 component (dihydrolipoyllysine-residue acetyltransferase): aceF.
4) Enzyme N6-(dihydrolipoyl)lysine <=> Enzyme N6-(lipoyl)lysine. Enzyme N6-(dihydrolipoyl)lysine + NAD+ <=> Enzyme N6-(lipoyl)lysine + NADH + H+ (R07618, EC 1.8.1.4). Catalysed by dihydrolipoyl dehydrogenase: lpdA.

[Reaction sequence 3 (genes listed for only part of it)]
1) alpha-D-Glucose => alpha-D-Glucose 6-phosphate. ATP + alpha-D-Glucose <=> ADP + alpha-D-Glucose 6-phosphate (R01786, EC 2.7.1.2). Catalysed by glucokinase: E3Z27_06400.
2) alpha-D-Glucose 6-phosphate <=> D-Fructose 6-phosphate (R13199, EC 5.3.1.9). Catalysed by glucose-6-phosphate isomerase: E3Z27_23990.
3) D-Fructose 6-phosphate => D-Fructose 1,6-bisphosphate. Reaction R00756 or R05805. No gene is listed for this step.
4) D-Fructose 1,6-bisphosphate <=> Glycerone phosphate + D-Glyceraldehyde 3-phosphate. Reaction R01068 (fba), as in step 7 of reaction sequence 1.
5) Glycerone phosphate <=> D-Glyceraldehyde 3-phosphate. Reaction R01015 (E3Z27_03815), as in step 6 of reaction sequence 1.
6) D-Glyceraldehyde 3-phosphate <=> 3-Phospho-D-glyceroyl phosphate. Reaction R01061 (gap, E3Z27_09365), as in step 5 of reaction sequence 1.
7) 3-Phospho-D-glyceroyl phosphate <=> 3-Phospho-D-glycerate. Reaction R01512 (pgk), as in step 4 of reaction sequence 1.
8) 3-Phospho-D-glycerate <=> 2-Phospho-D-glycerate. Reaction R01518 (E3Z27_01680), as in step 3 of reaction sequence 1.
9) 2-Phospho-D-glycerate <=> Phosphoenolpyruvate. Reaction R00658 (E3Z27_05670), as in step 2 of reaction sequence 1.
10) Phosphoenolpyruvate => Pyruvate. ATP + Pyruvate <=> ADP + Phosphoenolpyruvate (R00200, EC 2.7.1.40). Catalysed by pyruvate kinase: pyk (E3Z27_20220), pyk (E3Z27_22580).

[Further reactions]
  alpha-D-Glucose <=> beta-D-Glucose (R01602, EC 5.1.3.3). Catalysed by aldose 1-epimerase: E3Z27_10215, E3Z27_16760.
  beta-D-Glucose => beta-D-Glucose 6-phosphate. ATP + beta-D-Glucose <=> ADP + beta-D-Glucose 6-phosphate (R01600, EC 2.7.1.2). Catalysed by glucokinase: E3Z27_06400.
  alpha-D-Glucose 6-phosphate <=> beta-D-Glucose 6-phosphate (R02739, EC 5.1.3.15, 5.3.1.9). Catalysed by glucose-6-phosphate 1-epimerase: E3Z27_27970; glucose-6-phosphate isomerase: E3Z27_23990.
  alpha-D-Glucose 6-phosphate <=> beta-D-Fructose 6-phosphate (R02740, EC 5.3.1.9). Catalysed by glucose-6-phosphate isomerase: E3Z27_23990.
  D-Glyceraldehyde 3-phosphate => 3-Phospho-D-glycerate. D-Glyceraldehyde 3-phosphate + NADP+ + H2O <=> 3-Phospho-D-glycerate + NADPH + H+ (R01058, EC 1.2.1.9). Catalysed by glyceraldehyde-3-phosphate dehydrogenase (NADP+): E3Z27_13220.
  Pyruvate <=> Phosphoenolpyruvate. ATP + Pyruvate + H2O <=> AMP + Phosphoenolpyruvate + Orthophosphate (R00199, EC 2.7.9.2). Catalysed by pyruvate, water dikinase: ppsA (E3Z27_08910).
  Acetate => Acetyl-CoA. ATP + Acetate + CoA <=> AMP + Diphosphate + Acetyl-CoA (R00235, EC 6.2.1.1). Catalysed by acetyl-CoA synthetase: E3Z27_14895, acs (E3Z27_21770), acs (E3Z27_23995).
  Acetaldehyde <=> Acetate. Acetaldehyde + NAD+ + H2O <=> Acetate + NADH + H+ (R00710, EC 1.2.1.3). Catalysed by aldehyde dehydrogenase (NAD+): E3Z27_14515, E3Z27_14815, E3Z27_17405.
  Acetaldehyde <=> Acetate. Acetaldehyde + NADP+ + H2O <=> Acetate + NADPH + H+ (R00711, EC 1.2.1.-). Catalysed by aldehyde dehydrogenase: E3Z27_15170, E3Z27_24815.
  Ethanol <=> Acetaldehyde. Ethanol + NADP+ <=> Acetaldehyde + NADPH + H+ (R00746, EC 1.1.1.2). Catalysed by alcohol dehydrogenase (NADP+): E3Z27_19560.
  Ethanol <=> Acetaldehyde. Ethanol + NAD+ <=> Acetaldehyde + NADH + H+ (R00754, EC 1.1.1.1). Catalysed by S-(hydroxymethyl)glutathione dehydrogenase / alcohol dehydrogenase: E3Z27_05690; alcohol dehydrogenase, propanol-preferring: E3Z27_11650; alcohol dehydrogenase: yiaY (E3Z27_06840).
  D-Glucose 1-phosphate <=> alpha-D-Glucose 6-phosphate (R00959, EC 5.4.2.2). Catalysed by phosphoglucomutase: E3Z27_13795; phosphomannomutase / phosphoglucomutase: E3Z27_27505.
  Ethanol <=> Acetaldehyde. Ethanol + 2 Ferricytochrome c <=> 2 Ferrocytochrome c + Acetaldehyde + 2 H+ (R05198, EC 1.1.2.8). Catalysed by alcohol dehydrogenase (cytochrome c): E3Z27_15200.

This pathway is Glycolysis / Gluconeogenesis - Pseudomonas mediterranea.
KEGG pathway pmed00010
Class: Metabolism > Carbohydrate metabolism

[Modules complete in this genome]
  Glycolysis, core module involving three-carbon compounds (M00002)
  Gluconeogenesis, oxaloacetate => fructose-6P (M00003)
  Pyruvate oxidation, pyruvate => acetyl-CoA (M00307)
